Organism: Beta vulgaris subsp. vulgaris
Source: MapMan bin assignment (MapMan store resource 534)

Genes assigned to this bin (1):
- bv7_171230_hrtq

MapMan bin: Protein biosynthesis > ribosome biogenesis > large ribosomal subunit (LSU) > LSU processome > 60S ribosomal subunit cytoplasmic maturation > ribosome assembly GTPase (LSG1)
Identifier: 17.1.2.2.3.1
Parent bin: Protein biosynthesis > ribosome biogenesis > large ribosomal subunit (LSU) > LSU processome > 60S ribosomal subunit cytoplasmic maturation
